Protein biosynthesis > ribosome biogenesis > rRNA biosynthesis > post-transcriptional rRNA modification > methylation > rRNA adenosine dimethylase (DIM1A)
Marchantia polymorpha, MapMan bin assignment (MapMan store resource 538)

Identifier: 17.1.1.2.1.1
Parent bin: Protein biosynthesis > ribosome biogenesis > rRNA biosynthesis > post-transcriptional rRNA modification > methylation

Genes assigned to this bin (1):
- mapoly0016s0053
